Chlorella Ohadii GEM (fayazsoleymani/c_ohadii_GEM): glyoxylate cycle
Organism: Chlorella ohadii
5 reactions and 16 genes.
The model file names no subsystems; reactions are grouped by the subsystem or pathway that their identifiers have in BiGG, VMH, KEGG or MetaCyc, so a group may be only a fragment of its pathway.

1. malate synthase A;Malate synthase G GlcB;malate synthase G (arm_MALSYN-RXN), EC 2.3.3.9
   acetyl-CoA [cytoplasm] + glyoxylate [cytoplasm] + H2O [cytoplasm] -> pmet_MALSYN-RXN [0]
   Genes: KAI7842679.1 or KAI7842680.1 or KAI7843294.1 or KAI7843295.1 or KAI7843968.1

2. citrate synthase (arm_CITSYN-RXN), EC 2.3.3.3, 2.3.3.16, 2.3.3.1
   oxaloacetate [mitochondrion] + H2O [mitochondrion] + acetyl-CoA [mitochondrion] -> pmet_CITSYN-RXN [0]
   Genes: KAI7838690.1 or KAI7839387.1 or KAI7837259.1 or KAI7838692.1 or KAI7838041.1 or KAI7838691.1

3. malate dehydrogenase;malate dehydrogenase (NAD-linked);malate dehydrogenase (NAD) (arm_MALATE-DEH-RXN), EC 1.1.1.37
   (S)-malate [mitochondrion] + NAD+ [mitochondrion] -> pmet_MALATE-DEH-RXN [0]
   Genes: (KAI7836254.1 and KAI7845353.1) or KAI7836927.1 or KAI7845195.1

4. citrate dehydratase;aconitase;aconitate hydratase;citrate hydro-lyase;citrate hydro-lyase (cis-aconitate-forming);Cytoplasmic aconitate hydratase (ACONITATEDEHYDR-RXN)
   citrate [mitochondrion] + 7.13179e-05 prot_KAI7840714.1 [0] -> H2O [mitochondrion] + cis-Aconitate [mitochondrion]
   Genes: KAI7840319.1 Closed in the default model.

5. D-threo-isocitrate hydro-lyase (cis-aconitate-forming);aconitate hydratase;aconitase (ACONITATEHYDR-RXN)
   H2O [mitochondrion] + cis-Aconitate [mitochondrion] + 6.92261e-05 prot_KAI7840564.1 [0] -> D-threo-isocitrate [mitochondrion]
   Genes: KAI7840319.1 Closed in the default model.

Genes: KAI7842679.1, KAI7842680.1, KAI7843294.1, KAI7843295.1, KAI7843968.1, KAI7838690.1, KAI7839387.1, KAI7837259.1, KAI7838692.1, KAI7838041.1, KAI7838691.1, KAI7836254.1, KAI7845353.1, KAI7836927.1, KAI7845195.1, KAI7840319.1